L-histidine biosynthesis in Neisseria animalis

Class: Amino-acid biosynthesis. Proteins placed by automatic annotation (unreviewed entries).

Sub-pathway: L-histidine from 5-phospho-alpha-D-ribose 1-diphosphate
Step 1 of 9: ATP phosphoribosyltransferase (EC 2.4.2.17). Genes: hisG (D0T90_06640, A0A5P3MRH6)
  1-(5-phospho-beta-D-ribosyl)-ATP + diphosphate = 5-phospho-alpha-D-ribose 1-diphosphate + ATP [RHEA:18473]
Step 2 of 9: phosphoribosyl-ATP diphosphatase (EC 3.6.1.31). Genes: hisE (D0T90_03125, A0A5P3MRB4)
  1-(5-phospho-beta-D-ribosyl)-ATP + H2O = 1-(5-phospho-beta-D-ribosyl)-5'-AMP + diphosphate + H(+) [RHEA:22828]
Step 3 of 9: phosphoribosyl-AMP cyclohydrolase (EC 3.5.4.19); phosphoribosyl-ATP diphosphatase (EC 3.6.1.31). Genes: hisI (D0T90_03120, A0A5P3MPZ2)
  1-(5-phospho-beta-D-ribosyl)-5'-AMP + H2O = 1-(5-phospho-beta-D-ribosyl)-5-[(5-phospho-beta-D-ribosylamino)methylideneamino]imidazole-4-carboxamide [RHEA:20049]
  1-(5-phospho-beta-D-ribosyl)-ATP + H2O = 1-(5-phospho-beta-D-ribosyl)-5'-AMP + diphosphate + H(+) [RHEA:22828]
Step 4 of 9: 1-(5-phosphoribosyl)-5-[(5-phosphoribosylamino)methylideneamino]imidazole-4-carboxamide isomerase (EC 5.3.1.16). Genes: hisA (D0T90_03100, A0A5P3MS40)
  1-(5-phospho-beta-D-ribosyl)-5-[(5-phospho-beta-D-ribosylamino)methylideneamino]imidazole-4-carboxamide = 5-[(5-phospho-1-deoxy-D-ribulos-1-ylimino)methylamino]-1-(5-phospho-beta-D-ribosyl)imidazole-4-carboxamide [RHEA:15469]
Step 5 of 9: imidazole glycerol-phosphate synthase (EC 4.3.2.10). Genes: hisF (D0T90_03110, A0A5P3MTK1)
  5-[(5-phospho-1-deoxy-D-ribulos-1-ylimino)methylamino]-1-(5-phospho-beta-D-ribosyl)imidazole-4-carboxamide + L-glutamine = D-erythro-1-(imidazol-4-yl)glycerol 3-phosphate + 5-amino-1-(5-phospho-beta-D-ribosyl)imidazole-4-carboxamide + L-glutamate + H(+) [RHEA:24793]
Step 5 of 9: imidazole glycerol-phosphate synthase (EC 4.3.2.10); glutaminase (EC 3.5.1.2). Genes: hisH (D0T90_08700, A0A5P3MTZ4)
  5-[(5-phospho-1-deoxy-D-ribulos-1-ylimino)methylamino]-1-(5-phospho-beta-D-ribosyl)imidazole-4-carboxamide + L-glutamine = D-erythro-1-(imidazol-4-yl)glycerol 3-phosphate + 5-amino-1-(5-phospho-beta-D-ribosyl)imidazole-4-carboxamide + L-glutamate + H(+) [RHEA:24793]
  L-glutamine + H2O = L-glutamate + NH4(+) [RHEA:15889]
Step 6 of 9: imidazoleglycerol-phosphate dehydratase (EC 4.2.1.19). Genes: hisB (D0T90_08320, A0A5P3MSA0)
  D-erythro-1-(imidazol-4-yl)glycerol 3-phosphate = 3-(imidazol-4-yl)-2-oxopropyl phosphate + H2O [RHEA:11040]
Step 7 of 9: histidinol-phosphate transaminase (EC 2.6.1.9). Genes: hisC (D0T90_08325, A0A5P3MS97)
  L-histidinol phosphate + 2-oxoglutarate = 3-(imidazol-4-yl)-2-oxopropyl phosphate + L-glutamate [RHEA:23744]
Step 9 of 9: histidinol dehydrogenase (EC 1.1.1.23). Genes: hisD (D0T90_06650, A0A5P3MTS2)
  L-histidinol + 2 NAD(+) + H2O = L-histidine + 2 NADH + 3 H(+) [RHEA:20641]

Not placed at a step:
Other members. Genes: hisZ (D0T90_01450, A0A5P3MRR1)
